# Multi-process regulation > Programmed Cell Death (PCD) system > PCD suppressor protein kinase (ADI3)

Organism: Hordeum vulgare
Source: MapMan bin assignment (PLAZA 5.0)

Genes assigned to this bin (2):
- Horvu_MOREX_6H01G368700
- Horvu_MOREX_2H01G569500

Identifier: 27.2.7
Parent bin: Multi-process regulation > Programmed Cell Death (PCD) system
